Pathway: Starch and sucrose metabolism - Borreliella japonica
KEGG pathway bjo00500
Organism: Borreliella japonica (Prokaryotes > Bacteria > Spirochaetota > Borreliella)
The steps and any description are KEGG's general ones. This genome's genes are matched to them by orthology.
Class: Metabolism > Carbohydrate metabolism

[Reactions]
* D-Glucose 1-phosphate => UDP-glucose. UTP + D-Glucose 1-phosphate <=> Diphosphate + UDP-glucose (R00289, EC 2.7.7.9). Catalysed by UTP--glucose-1-phosphate uridylyltransferase: QIA21_01630, QIA21_04930.
* Starch => D-Glucose 1-phosphate. Starch + Orthophosphate <=> Amylose + D-Glucose 1-phosphate (R02111, EC 2.4.1.1). Catalysed by 4-alpha-glucanotransferase: malQ (QIA21_01415).
* D-Glucose 6-phosphate <=> D-Fructose 6-phosphate (R00771, EC 5.3.1.9). Catalysed by glucose-6-phosphate isomerase: QIA21_04285.
* alpha,alpha-Trehalose => alpha,alpha'-Trehalose 6-phosphate. alpha,alpha-Trehalose + Protein N(pi)-phospho-L-histidine <=> alpha,alpha'-Trehalose 6-phosphate + Protein histidine (R02780, EC 2.7.1.201). Catalysed by sugar PTS system EIIA component: crr (QIA21_03385).
* Cellobiose => 6-Phospho-beta-D-glucosyl-(1,4)-D-glucose. Protein N(pi)-phospho-L-histidine + Cellobiose <=> Protein histidine + 6-Phospho-beta-D-glucosyl-(1,4)-D-glucose (R11172, EC 2.7.1.205). Catalysed by cellobiose PTS system EIIA component: QIA21_00025; cellobiose PTS system EIIB component: QIA21_00030; cellobiose PTS system EIIC component: celB (QIA21_00020).
* Maltose => Maltose 6'-phosphate. Protein N(pi)-phospho-L-histidine + Maltose <=> Protein histidine + Maltose 6'-phosphate (R04111, EC 2.7.1.208). Catalysed by sugar PTS system EIIA component: crr; maltose/glucose PTS system EIICB component: QIA21_00135, QIA21_01180, QIA21_03855.
* Maltose => D-Glucose + Amylose. Amylose + n D-Glucose <=> n Maltose (R05196, EC 2.4.1.25). Catalysed by 4-alpha-glucanotransferase: malQ.
